monolignol biosynthesis

Organism: Oryza sativa japonica
Source: OryzaCyc PMN 17 (computationally predicted pathway/genome database)

Identifier: PWY-361
Pathway class: Lignin Biosynthesis; Secondary Cell Wall
Linked pathways: 4-coumarate -> phenylpropanoid biosynthesis, initial reactions; NADPH -> (S)-malate + NADP+ => pyruvate + CO2 + NADPH

Summary:
Supporting evidence for this pathway in Oryza sativa Japonica Group: The expected taxonomic range of the pathway includes Oryza sativa Japonica Group. Summary from MetaCyc: The phenylpropanoids are a large family of compounds, mostly found in plants, that are synthesized from L-phenylalanine and, to a lesser extent, L-tyrosine. The pathway that starts from L-phenylalanine forms 4-coumarate as a main intermediate. The name "phenylpropanoid" is derived from this compound, which consists of an aromatic phenyl group and a propene tail. Further processing results in the biosynthesis of many types of compounds, including monolignols (precursors to lignin and lignocellulose), flavonoids, coumarins, stilbenoids, and phenolic acids. Phenylpropanoids are found throughout the plant kingdom, where they serve as essential components of a number of structural polymers, provide protection from ultraviolet light, defend against herbivores and pathogens, and also mediate plant-pollinator interactions as floral pigments and scent compounds. Lignin is a three dimensional polymer of phenylpropanoid alcohols (monolignols). Lignin is always associated with cell wall cellulose and hemicellulose, and provides mechanical rigidity to plant-supporting and plant-conducting tissues. There are three monolignols, 4-coumaryl alcohol, coniferyl alcohol, and sinapyl alcohol. The relative amounts of these monolignols found in lignin show plant specificity. Gymnosperm lignins contain mainly coniferyl alcohol, angiosperm lignins contain both coniferyl alcohol and sinapyl alcohol, whereas all three types of monolignols are found within lignins of grasses. The transport of monolignols to the cell wall and their lignification to lignin is poorly understood. These events possibly involve glucosylation. Lignification is possibly catalyzed by peroxidase. In the past decade, the lignin biosynthesis pathway has been redrawn several times based on new genetic and biochemical evidences. The pathway depicted here only illustrates the major routes to lignin monomers.

Reactions in order:
1. 4-coumarate + coenzyme A + ATP => (E)-4-coumaroyl-CoA + AMP + pyrophosphate (EC 6.2.1.12; 4-COUMARATE--COA-LIGASE-RXN)
   enzyme: 4-coumarate--CoA ligase, encoded by Os09g0555800, Os04g0683700, Os07g0639100, Os07g0280200, Os01g0901600, Os02g0177600, Os03g0132000, Os10g0578950, Os08g0143300, Os06g0656500, Os08g0448000, Os03g0152400, Os04g0310800, Os03g0130100, Os02g0697400, Os08g0245200, Os01g0901500
   enzyme: 4-coumarate--CoA ligase, encoded by Os02t0177600; evidence: PMID 21807887. Note: 4-Coumarate:coenzyme A ligase (4CL; EC 6.2.1.12) is a key enzyme in the phenylpropanoid metabolic pathways for monolignol and flavonoid biosynthesis. Its function is not completely understood in monocotyledons, which display a different monolignol composition and phenylpropanoid profile. In this study, five members of the 4CL gene family in the rice (Oryza sativa) genome were cloned and analyzed. Suppression of the expression of one of them, Os4CL3, resulted in significant lignin reduction, shorter plant growth, and other morphological changes. The 4CL-suppressed transgenics also displayed decreased panicle fertility, which may be attributed to abnormal anther development as a result of disrupted lignin synthesis. This study demonstrates that the rice 4CLs exhibit different in vitro catalytic properties from those in dicots and that 4CL-mediated metabolism in vivo may play important roles in regulating a broad range of biological events over the course of rice growth and development [PMID 21807887].
2. L-quinate + (E)-4-coumaroyl-CoA => trans-5-O-(4-coumaroyl)-D-quinate + coenzyme A (EC 2.3.1.99; RXN-2601)
   no enzyme is linked to this step in the database
3. trans-5-O-(4-coumaroyl)-D-quinate + dioxygen + Red-NADPH-Hemoprotein-Reductases => chlorogenate + H2O + Ox-NADPH-Hemoprotein-Reductases (EC 1.14.14.96; 1.14.13.36-RXN)
   enzyme: 5-O-(4-coumaroyl)-D-quinate 3'-monooxygenase, encoded by Os10g0196000, Os10g0403000, Os10g0196100, Os05g0494000, Os03g0603100
4. chlorogenate + coenzyme A <=> (E)-caffeoyl-CoA + L-quinate (EC 2.3.1.99; RXN-2622)
   no enzyme is linked to this step in the database
5. shikimate + (E)-4-coumaroyl-CoA => trans-5-O-(4-coumaroyl)shikimate + coenzyme A (EC 2.3.1.133; 2.3.1.133-RXN)
   enzyme: shikimate O-hydroxycinnamoyltransferase, encoded by Os06g0185500, Os02g0611800, Os06g0185300, Os11g0182200, Os08g0543400, Os08g0562500, Os09g0422000, Os04g0500700, Os08g0205000
   follows step 1
6. trans-5-O-(4-coumaroyl)shikimate + Red-NADPH-Hemoprotein-Reductases + dioxygen => 5-O-caffeoylshikimate + Ox-NADPH-Hemoprotein-Reductases + H2O (EC 1.14.14.96; RXN-2581)
   enzyme: 5-O-(4-coumaroyl)-D-quinate 3'-monooxygenase, encoded by Os10g0196000, Os10g0403000, Os10g0196100, Os05g0494000, Os03g0603100
7. 5-O-caffeoylshikimate + coenzyme A => (E)-caffeoyl-CoA + shikimate (EC 2.3.1.133; RXN-2621)
   no enzyme is linked to this step in the database
8. S-adenosyl-L-methionine + (E)-caffeoyl-CoA => H+ + feruloyl-CoA + S-adenosyl-L-homocysteine (EC 2.1.1.104; CAFFEOYL-COA-O-METHYLTRANSFERASE-RXN)
   enzyme: caffeoyl-CoA O-methyltransferase, encoded by Os08g0154000, Os08g0498600, Os08g0498100, Os06g0165800, Os09g0481400, Os08g0498400
   enzyme: caffeoyl-CoA O-methyltransferase, encoded by ROMT-15; evidence: PMID 16412485, 17943312. Note: The ROMT-15 gene was one of 19 genes an O-methyltransferase (OMT) domain found in the rice genome. It was one of only two class I OMTs, which resemble EC 2.1.1.104, caffeoyl-CoA O-methyltransferase. Real-time PCR showed that the gene was expressed in stem and roots more than in other tissues [PMID 16412485]. The gene was later cloned with as a glutathione S-transferase (GST) tag and expressed in Escherichia coli, and the recombinant protein was purified. Assays with potential substrates showed that the enzyme was active with both trans-caffeoyl-CoA and flavonoids. had the highest activity with 7,8-dihydroxyflavone, followed by myricetin, trans-caffeoyl-CoA, luteolin, tricetin, and 5-hydroxyferulate [PMID 17943312]. The enzyme could not utilize the flavanones (2S)-naringenin, (+)-taxifolin and (2S)-eriodictyol, the flavone apigenin, and the flavonol kaempferol, suggesting that 2,3-double bond and hydroxyl groups at positions 3' and 4' are both required for catalytic activity [PMID 17943312]. When acting on most flavonoids, the enzyme catalyzed a 3'-hydroxylation. However, after acting on tricetin and on myricetin, forming selgin and laricitrin, respectively, the enzyme catalyzed the 5'-hydroxylation of the prduct, forming tricin and syringetin, respectively. This activity is known as EC 2.1.1.175, tricin synthase. Unlike the wheat enzyme EC 2.1.1.169, tricetin 3′,4′,5′-O-trimethyltransferase, the enzyme did not catalyze a third hydroxylation reaction on tricin [PMID 17943312]. The activity of the enzyme is metal-dependent, and Mg2+ is the best cation for catalytic activity, followed by Co2+ and Mn2+ [PMID 17943312].
   follows step 4
9. H+ + feruloyl-CoA + NADPH => coniferaldehyde + NADP+ + coenzyme A (EC 1.2.1.44; RXN-1106)
   no enzyme is linked to this step in the database
10. coniferaldehyde + Red-NADPH-Hemoprotein-Reductases + dioxygen => 5-hydroxy-coniferaldehyde + Ox-NADPH-Hemoprotein-Reductases + H2O (EC 1.14.14; RXN-1142)
   enzyme: enzyme, encoded by Os03g0112900, Os10g0512400, Os06g0349700, Os04g0539300
11. S-adenosyl-L-methionine + 5-hydroxy-coniferaldehyde => H+ + S-adenosyl-L-homocysteine + sinapaldehyde (EC 2.1.1.68; RXN-1143)
   no enzyme is linked to this step in the database
12. sinapaldehyde + NADPH + H+ => sinapyl alcohol + NADP+ (EC 1.1.1.195; RXN-1125)
   enzyme: cinnamyl alcohol dehydrogenase, putative, expressed, encoded by Os02t0187800; evidence: PMID 16443696, 21912859. Note: Cinnamyl alcohol dehydrogenase (CAD) catalyzes the last step of monolignol biosynthesis. The rice genome contains 12 CAD-like genes, and whereas the proteins encoded by OsCAD2 and OsCAD7 are known to function in monolignol biosynthesis [PMID 16443696], the degree to which these enzymes contribute to this process and the involvement of the enzymes encoded by the remaining ten genes is unclear. Among the OsCAD genes analyzed, OsCAD2, an enzyme belonging to the bona fide CAD phylogenetic group, was the most abundantly expressed gene in the uppermost internode, and was expressed at levels that were more than seven times greater than those of the second most abundantly expressed gene, OsCAD1. Promoter-GUS analysis of OsCAD2 (pCAD::GUS) in the internode, sheath, and roots revealed that GUS expression was strong in tissues that accumulated high levels of lignin. Furthermore, expression always preceded lignin accumulation, showing the tight correlation between OsCAD2 expression and monolignol biosynthesis. Additionally, expression of pCAD::GUS was well synchronized with that of rice caffeic acid 3-O-methyltransferase (OsCOMT::GUS), suggesting that the two enzymes function cooperatively during monolignol biosynthesis. Co-expression network analysis of eight OsCAD genes further revealed that, among the OsCAD genes, expression of OsCAD2 was most tightly associated with the transcription of lignin biosynthesis-related genes. These results suggest that OsCAD2 is largely responsible for monolignol biosynthesis in rice, which is similar to that indicated for the predominant role of other plant bona fide CAD protein to monolignol biosynthesis [PMID 21912859].
13. coniferaldehyde + NADPH + H+ <=> coniferyl alcohol + NADP+ (EC 1.1.1.195, 1.1.1.194; RXN-2602)
   enzyme: cinnamyl-alcohol dehydrogenase, encoded by Os02g0187800, Os03g0223200, Os09g0400400, Os04g0229100, Os10g0430200, Os09g0399800, Os04g0612700, Os08g0270400, Os09g0400000, Os09g0400300
   enzyme: cinnamyl alcohol dehydrogenase, putative, expressed, encoded by Os02t0187800; evidence: PMID 16443696, 21912859. Note: Cinnamyl alcohol dehydrogenase (CAD) catalyzes the last step of monolignol biosynthesis. The rice genome contains 12 CAD-like genes, and whereas the proteins encoded by OsCAD2 and OsCAD7 are known to function in monolignol biosynthesis [PMID 16443696], the degree to which these enzymes contribute to this process and the involvement of the enzymes encoded by the remaining ten genes is unclear. Among the OsCAD genes analyzed, OsCAD2, an enzyme belonging to the bona fide CAD phylogenetic group, was the most abundantly expressed gene in the uppermost internode, and was expressed at levels that were more than seven times greater than those of the second most abundantly expressed gene, OsCAD1. Promoter-GUS analysis of OsCAD2 (pCAD::GUS) in the internode, sheath, and roots revealed that GUS expression was strong in tissues that accumulated high levels of lignin. Furthermore, expression always preceded lignin accumulation, showing the tight correlation between OsCAD2 expression and monolignol biosynthesis. Additionally, expression of pCAD::GUS was well synchronized with that of rice caffeic acid 3-O-methyltransferase (OsCOMT::GUS), suggesting that the two enzymes function cooperatively during monolignol biosynthesis. Co-expression network analysis of eight OsCAD genes further revealed that, among the OsCAD genes, expression of OsCAD2 was most tightly associated with the transcription of lignin biosynthesis-related genes. These results suggest that OsCAD2 is largely responsible for monolignol biosynthesis in rice, which is similar to that indicated for the predominant role of other plant bona fide CAD protein to monolignol biosynthesis [PMID 21912859].
   follows step 9
14. (E)-4-coumaroyl-CoA + NADPH + H+ => 4-coumaraldehyde + NADP+ + coenzyme A (EC 1.2.1.44; RXN-1101)
   enzyme: cinnamoyl-CoA reductase, encoded by Os08g0441500
   follows step 1
15. 4-coumaraldehyde + NADPH + H+ => 4-coumaryl alcohol + NADP+ (EC 1.1.1.195; RXN-1102)
   no enzyme is linked to this step in the database

Genes (55): Os09g0555800, Os04g0683700, Os07g0639100, Os07g0280200, Os01g0901600, Os02g0177600, Os03g0132000, Os10g0578950, Os08g0143300, Os06g0656500, Os02t0177600, Os08g0448000, Os03g0152400, Os04g0310800, Os03g0130100, Os02g0697400, Os08g0245200, Os01g0901500, Os10g0196000, Os10g0403000, Os10g0196100, Os05g0494000, Os03g0603100, Os06g0185500, Os02g0611800, Os06g0185300, Os11g0182200, Os08g0543400, Os08g0562500, Os09g0422000, HCT1, Os08g0205000, Os08g0154000, Os08g0498600, ROMT-15, Os08g0498100, Os06g0165800, Os09g0481400, Os08g0498400, Os03g0112900, Os10g0512400, Os06g0349700, Os04g0539300, Os02t0187800, Os02g0187800, Os03g0223200, Os09g0400400, Os04g0229100, Os10g0430200, Os09g0399800, Os04g0612700, Os08g0270400, Os09g0400000, Os09g0400300, Os08g0441500
